L-arginine biosynthesis in Serinicoccus chungangensis

Class: Amino-acid biosynthesis. Proteins placed by automatic annotation (unreviewed entries).

Sub-pathway: carbamoyl phosphate from bicarbonate
Step 1 of 1: carbamoyl-phosphate synthase (glutamine-hydrolyzing) (EC 6.3.5.5). Genes: carA (AVL62_03210, A0A0W8I7C3)
  hydrogencarbonate + L-glutamine + 2 ATP + H2O = carbamoyl phosphate + L-glutamate + 2 ADP + phosphate + 2 H(+) [RHEA:18633]
  L-glutamine + H2O = L-glutamate + NH4(+) [RHEA:15889]
Step 1 of 1: carbamoyl-phosphate synthase (glutamine-hydrolyzing) (EC 6.3.5.5); carbamoyl-phosphate synthase (ammonia) (EC 6.3.4.16). Genes: carB (AVL62_03215, A0A0W8I6K8)
  hydrogencarbonate + L-glutamine + 2 ATP + H2O = carbamoyl phosphate + L-glutamate + 2 ADP + phosphate + 2 H(+) [RHEA:18633]
  hydrogencarbonate + NH4(+) + 2 ATP = carbamoyl phosphate + 2 ADP + phosphate + 2 H(+) [RHEA:18029]

Sub-pathway: L-arginine from L-ornithine and carbamoyl phosphate
Step 2 of 3: argininosuccinate synthase (EC 6.3.4.5). Genes: argG (AVL62_12120, A0A0W8IAD1)
  L-citrulline + L-aspartate + ATP = 2-(N(omega)-L-arginino)succinate + AMP + diphosphate + H(+) [RHEA:10932]
Step 3 of 3: argininosuccinate lyase (EC 4.3.2.1). Genes: argH (AVL62_08790, A0A0W8I142)
  2-(N(omega)-L-arginino)succinate = fumarate + L-arginine [RHEA:24020]

Not placed at a step:
Other members. Genes: argR (AVL62_08795, A0A0W8I173)
